Purine nucleoside salvage in Cohnella faecalis

Class: Purine metabolism. Proteins placed by automatic annotation (unreviewed entries).

Member: purine-nucleoside phosphorylase (EC 2.4.2.1). Genes: D3H35_27915 (A0A398CBN1), D3H35_05480 (A0A398CPT2)
  a purine 2'-deoxy-D-ribonucleoside + phosphate = a purine nucleobase + 2-deoxy-alpha-D-ribose 1-phosphate [RHEA:36431]
